# C5-Branched dibasic acid metabolism - Winslowiella toletana
KEGG pathway eto00660
Organism: Winslowiella toletana (Prokaryotes > Bacteria > Enterobacteria > Winslowiella)
Derived from the reference map by orthology, which does not show that the pathway is active here.
Class: Metabolism > Carbohydrate metabolism

Isoleucine biosynthesis, pyruvate => 2-oxobutanoate (module M00535, partly present):
Step 1: Pyruvate => (R)-2-Methylmalate. Reaction R07399. No gene is listed for this step.
Step 2: (R)-2-Methylmalate <=> 2-Methylmaleate. (R)-2-Methylmalate <=> 2-Methylmaleate + H2O (R03896, EC 4.2.1.35). Catalysed by 3-isopropylmalate/(R)-2-methylmalate dehydratase large subunit: leuC (RIN69_04055); 3-isopropylmalate/(R)-2-methylmalate dehydratase small subunit: leuD (RIN69_04050).
Step 3: 2-Methylmaleate <=> D-erythro-3-Methylmalate. 2-Methylmaleate + H2O <=> D-erythro-3-Methylmalate (R03898, EC 4.2.1.35). Catalysed by 3-isopropylmalate/(R)-2-methylmalate dehydratase large subunit: leuC; 3-isopropylmalate/(R)-2-methylmalate dehydratase small subunit: leuD.
Step 4: D-erythro-3-Methylmalate <=> 2-Oxobutanoate. 2-Oxobutanoate + CO2 + NADH + H+ <=> D-erythro-3-Methylmalate + NAD+ (R00994, EC 1.1.1.85). Catalysed by 3-isopropylmalate dehydrogenase: leuB (RIN69_04060).

Further reactions:
Pyruvate => Parapyruvate. Parapyruvate <=> 2 Pyruvate (R00008, EC 4.1.3.17). Catalysed by 4-hydroxy-4-methyl-2-oxoglutarate aldolase: RIN69_19415.
Pyruvate => (S)-2-Acetolactate. (S)-2-Acetolactate + CO2 <=> 2 Pyruvate (R00226, EC 2.2.1.6). Catalysed by acetolactate synthase I/II/III large subunit: ilvI (RIN69_04075), RIN69_06285, RIN69_18370, RIN69_19315, ilvG (RIN69_21475), alsS (RIN69_22150); acetolactate synthase I/III small subunit: ilvN (RIN69_04080); acetolactate synthase II small subunit: ilvM (RIN69_21470).
(S)-2-Acetolactate => (R)-Acetoin. (S)-2-Acetolactate <=> (R)-Acetoin + CO2 (R02948, EC 4.1.1.5). Catalysed by acetolactate decarboxylase: budA (RIN69_22155).
Itaconate <=> Itaconyl-CoA. ATP + Itaconate + CoA <=> ADP + Orthophosphate + Itaconyl-CoA (R02404, EC 6.2.1.5). Catalysed by succinyl-CoA synthetase alpha subunit: sucD (RIN69_07135); succinyl-CoA synthetase beta subunit: sucC (RIN69_07130).
